A KEGG organism pathway
Organism: Janthinobacterium sp. HH102 (Prokaryotes > Bacteria > Betaproteobacteria > Janthinobacterium)
The steps and any description are KEGG's general ones. This genome's genes are matched to them by orthology.

## Reactions
- Homogentisate => 4-Maleylacetoacetate. Homogentisate + Oxygen <=> 4-Maleylacetoacetate (R02519, EC 1.13.11.5). Catalysed by homogentisate 1,2-dioxygenase: hmgA (JAB4_033860).
- 4-Maleylacetoacetate <=> 4-Fumarylacetoacetate (R03181, EC 5.2.1.2). Catalysed by maleylacetoacetate isomerase: nagL (JAB4_042560).
- 4-Fumarylacetoacetate => Fumarate + Acetoacetate. Acetoacetate + Fumarate <=> 4-Fumarylacetoacetate + H2O (R01364, EC 3.7.1.2). Catalysed by fumarylacetoacetate (FAA) hydrolase: JAB4_042570, JAB4_046880.
- Acrylamide => Acrylic acid. Acrylic acid + Ammonia <=> Acrylamide + H2O (R05551, EC 3.5.1.4). Catalysed by amidase: gatA_2 (JAB4_022580), nylA (JAB4_031650).
- 2-Phenylacetamide => Phenylacetic acid. 2-Phenylacetamide + H2O <=> Phenylacetic acid + Ammonia (R02540, EC 3.5.1.4). Catalysed by amidase: gatA_2, nylA.

The pathway described above: Styrene degradation - Janthinobacterium sp. HH102
KEGG pathway jah00643
Class: Metabolism > Xenobiotics biodegradation and metabolism
